(R)-pantothenate biosynthesis in Gelidibacter salicanalis

Class: Cofactor biosynthesis. Proteins placed by automatic annotation (unreviewed entries).

Sub-pathway: (R)-pantoate from 3-methyl-2-oxobutanoate
Step 1 of 2: 3-methyl-2-oxobutanoate hydroxymethyltransferase (EC 2.1.2.11). Genes: panB (ES711_02725, A0A5C7AS28)
  (6R)-5,10-methylene-5,6,7,8-tetrahydrofolate + 3-methyl-2-oxobutanoate + H2O = 2-dehydropantoate + (6S)-5,6,7,8-tetrahydrofolate [RHEA:11824]

Sub-pathway: beta-alanine from L-aspartate
Step 1 of 1: aspartate 1-decarboxylase (EC 4.1.1.11). Genes: panD (ES711_09040, A0A5C7AM45)
  L-aspartate + H(+) = beta-alanine + CO2 [RHEA:19497]

Sub-pathway: (R)-pantothenate from (R)-pantoate and beta-alanine
Step 1 of 1: pantoate--beta-alanine ligase (AMP-forming) (EC 6.3.2.1). Genes: panC (ES711_09035, A0A5C7ARZ9)
  (R)-pantoate + beta-alanine + ATP = (R)-pantothenate + AMP + diphosphate + H(+) [RHEA:10912]
